Malonyl-CoA biosynthesis in Acetobacter ascendens

Class: Lipid metabolism. Proteins placed by automatic annotation (unreviewed entries).

Sub-pathway: malonyl-CoA from acetyl-CoA
Step 1 of 1: biotin carboxylase (EC 6.3.4.14). Genes: A4S02_13250 (A0A1D8QZ32)
  N(6)-biotinyl-L-lysyl-[protein] + hydrogencarbonate + ATP = N(6)-carboxybiotinyl-L-lysyl-[protein] + ADP + phosphate + H(+) [RHEA:13501]
Step 1 of 1: acetyl-CoA carboxytransferase (EC 2.1.3.15). Genes: accA (A4S02_01990, A0A1D8QTQ1), accD (A4S02_11850, A0A1D8QYD0)
  N(6)-carboxybiotinyl-L-lysyl-[protein] + acetyl-CoA = N(6)-biotinyl-L-lysyl-[protein] + malonyl-CoA [RHEA:54728]
